Pathway: Styrene degradation - Cobetia amphilecti
KEGG pathway camh00643
Organism: Cobetia amphilecti (Prokaryotes > Bacteria > other Gammaproteobacteria > Cobetia)
Projected from a reference pathway through KEGG orthologs, so not all of it need apply to this organism.
Class: Metabolism > Xenobiotics biodegradation and metabolism

[Reactions]
  Homogentisate => 4-Maleylacetoacetate. Homogentisate + Oxygen <=> 4-Maleylacetoacetate (R02519, EC 1.13.11.5). Catalysed by homogentisate 1,2-dioxygenase: hmgA (LCW13_09795).
  4-Maleylacetoacetate <=> 4-Fumarylacetoacetate (R03181, EC 5.2.1.2). Catalysed by maleylacetoacetate isomerase: maiA (LCW13_09785).
  4-Fumarylacetoacetate => Fumarate + Acetoacetate. Acetoacetate + Fumarate <=> 4-Fumarylacetoacetate + H2O (R01364, EC 3.7.1.2). Catalysed by fumarylacetoacetate (FAA) hydrolase: LCW13_09790.
  Acrylamide => Acrylic acid. Acrylic acid + Ammonia <=> Acrylamide + H2O (R05551, EC 3.5.1.4). Catalysed by amidase: LCW13_08475.
  2-Phenylacetamide => Phenylacetic acid. 2-Phenylacetamide + H2O <=> Phenylacetic acid + Ammonia (R02540, EC 3.5.1.4). Catalysed by amidase: LCW13_08475.
